A KEGG organism pathway
Organism: Mytilus californianus (California mussel) (Eukaryotes > Animals > other Protostomes > Mollusks)
Genes are placed on KEGG's reference pathway by orthology. The organism may not use every step.

Reaction sequence 1 (genes listed for only part of it)
1. Heparan sulfate <=> (GlcA)2 (GlcN)1 (GlcNAc)1 (LIdoA)1 (S)4. Heparan sulfate + H2O <=> Heparan sulfate + G13034 (R07811, EC 3.2.1.166). Catalysed by heparanase: 127736096, 127736098.
2. (GlcA)2 (GlcN)1 (GlcNAc)1 (LIdoA)1 (S)4 => (GlcA)2 (GlcN)1 (GlcNAc)1 (LIdoA)1 (S)3. G13034 + H2O <=> G13035 + Sulfate (R07812, EC 3.1.6.13). Catalysed by iduronate 2-sulfatase: 127726232.
3. (GlcA)2 (GlcN)1 (GlcNAc)1 (LIdoA)1 (S)3 => (GlcA)2 (GlcN)1 (GlcNAc)1 (S)3. G13035 + H2O <=> G13036 + L-Iduronic acid (R07813, EC 3.2.1.76). Catalysed by L-iduronidase: 127720295.
4. (GlcA)2 (GlcN)1 (GlcNAc)1 (S)3 => (GlcA)2 (GlcN)1 (GlcNAc)1 (S)2. G13036 + H2O <=> G13037 + Sulfate (R07814, EC 3.10.1.1). Catalysed by N-sulfoglucosamine sulfohydrolase: 127709128.
5. (GlcA)2 (GlcN)1 (GlcNAc)1 (S)2 => (GlcA)2 (GlcNAc)2 (S)2. Acetyl-CoA + G13037 <=> CoA + G13038 (R07815, EC 2.3.1.78). Catalysed by heparan-alpha-glucosaminide N-acetyltransferase: 127707712, 127709544, 127731180.
6. (GlcA)2 (GlcNAc)2 (S)2 => (GlcA)2 (GlcNAc)1 (S)2. G13038 + H2O <=> G13039 + N-Acetyl-D-glucosamine (R07816, EC 3.2.1.50). Catalysed by alpha-N-acetylglucosaminidase: 127728646, 127728651.
7. (GlcA)2 (GlcNAc)1 (S)2 => (GlcA)2 (GlcNAc)1 (S)1. Reaction R07817. No gene is listed for this step.
8. (GlcA)2 (GlcNAc)1 (S)1 => (GlcA)1 (GlcNAc)1 (S)1. G13040 + H2O <=> G09660 + D-Glucuronate (R07818, EC 3.2.1.31). Catalysed by beta-glucuronidase: 127711058, 127712220.
9. (GlcA)1 (GlcNAc)1 (S)1 => (GlcA)1 (GlcNAc)1. G09660 + H2O <=> G02632 + Sulfate (R07819, EC 3.1.6.14). Catalysed by N-acetylglucosamine-6-sulfatase: 127704720.

Reaction sequence 2 (genes listed for only part of it)
1. Keratan sulfate => (Gal)2 (GlcNAc)2 (S)3. Reaction R07805. No gene is listed for this step.
2. (Gal)2 (GlcNAc)2 (S)3 => (Gal)2 (GlcNAc)2 (S)2. G01945 + H2O <=> G01977 + Sulfate (R07806, EC 3.1.6.4). Catalysed by N-acetylgalactosamine-6-sulfatase: 127703049.
3. (Gal)2 (GlcNAc)2 (S)2 => (Gal)1 (GlcNAc)2 (S)2. G01977 + H2O <=> G13073 + D-Galactose (R07807, EC 3.2.1.23). Catalysed by beta-galactosidase: 127728455.
4. (Gal)1 (GlcNAc)2 (S)2 => (Gal)1 (GlcNAc)2 (S)1. G13073 + H2O <=> G13074 + Sulfate (R07808, EC 3.1.6.14). Catalysed by N-acetylglucosamine-6-sulfatase: 127704720.
5. (Gal)1 (GlcNAc)2 (S)1 => (Gal)1 (GlcNAc)1 (S)1. G13074 + H2O <=> G01391 + N-Acetyl-D-glucosamine (R07809, EC 3.2.1.52). Catalysed by hexosaminidase: 127728907, 127734468, 127734820.
* Alternative to steps 4-5: (Gal)1 (GlcNAc)2 (S)2 => (Gal)1 (GlcNAc)1 (S)1. G13073 + H2O <=> G01391 + N-Acetyl-D-glucosamine 6-sulfate (R07810, EC 3.2.1.52). Catalysed by hexosaminidase: 127728907, 127734468, 127734820.

Reaction sequence 3 (genes listed for only part of it)
1. Dermatan sulfate => (GalNAc)2 (GlcA)1 (LIdoA)1 (S)3. Reaction R07820. No gene is listed for this step.
2. (GalNAc)2 (GlcA)1 (LIdoA)1 (S)3 => (GalNAc)2 (GlcA)1 (LIdoA)1 (S)2. G13041 + H2O <=> G13042 + Sulfate (R07821, EC 3.1.6.13). Catalysed by iduronate 2-sulfatase: 127726232.
3. (GalNAc)2 (GlcA)1 (LIdoA)1 (S)2 => (GalNAc)2 (GlcA)1 (S)2. G13042 + H2O <=> G12336 + L-Iduronic acid (R07822, EC 3.2.1.76). Catalysed by L-iduronidase: 127720295.
4. (GalNAc)2 (GlcA)1 (S)2 => (GalNAc)2 (GlcA)1 (S)1. G12336 + H2O <=> G13043 + Sulfate (R07823, EC 3.1.6.12). Catalysed by arylsulfatase B: 127727742, 127727743, 127728086, 127728521, 127728522, 127728523, 127730321.
5. (GalNAc)2 (GlcA)1 (S)1 => DWA-2. Reaction R07824. No gene is listed for this step.

Further reactions
* (GlcA)2 (GlcNAc)2 => (GlcA)1 (GlcNAc)2. G00526 + H2O <=> G00711 + D-Glucuronate (R10830, EC 3.2.1.31). Catalysed by beta-glucuronidase: 127711058, 127712220.

The pathway described above: Glycosaminoglycan degradation - Mytilus californianus (California mussel)
KEGG pathway mcaf00531
Class: Metabolism > Glycan biosynthesis and metabolism

Modules complete in this genome
* Heparan sulfate degradation (M00078)
* Keratan sulfate degradation (M00079)
